EMBL GEMs Terasakiispira papahanaumokuakeensis PH27A: Glyoxylate Metabolism
Organism: Terasakiispira papahanaumokuakeensis PH27A
3 reactions and 2 genes.
The model file names no subsystems; reactions are grouped by the subsystem or pathway that their identifiers have in BiGG, VMH, KEGG or MetaCyc, so a group may be only a fragment of its pathway.

- ATP + (R)-Glycerate → 3-Phospho-D-glycerate + ADP + H+ in the cytosol. Glycerate kinase (EC 2.7.1.31), encoded by WP_069000073.1.
- Glyoxylate + H+ + NADH → Glycolate + NAD+ in the cytosol. Glycolate dehydrogenase (NAD) (EC 1.1.1.79), encoded by WP_068998137.1.
- Glyoxylate + H+ + NADPH → Glycolate + NADP+ in the cytosol. Glycolate dehydrogenase (NADP) (EC 1.1.1.79), encoded by WP_068998137.1.

Genes: WP_069000073.1, WP_068998137.1